# Bacterial chemotaxis - Pseudonocardia sp. EC080619-01
KEGG pathway pecq02030
Organism: Pseudonocardia sp. EC080619-01 (Prokaryotes > Bacteria > Actinomycetota > Pseudonocardia)
Projected from a reference pathway through KEGG orthologs, so not all of it need apply to this organism.
Class: Cellular Processes > Cell motility

Genes
  AD017_12340: hypothetical protein [K03412; EC 3.1.1.61, 3.5.1.44]
  AD017_12335: chemotaxis protein CheR [K00575; EC 2.1.1.80]
